Organism: Microbacterium aurantiacum. Proteins placed by automatic annotation (unreviewed entries).

Sub-pathway: FAD from FMN
Step 1 of 1: FAD synthase (EC 2.7.7.2); riboflavin kinase (EC 2.7.1.26). Genes: XI38_06900 (A0A0M8MP48)
  FMN + ATP + H(+) = FAD + diphosphate [RHEA:17237]
  riboflavin + ATP = FMN + ADP + H(+) [RHEA:14357]

Pathway: FAD biosynthesis (cofactor biosynthesis) in Microbacterium aurantiacum.
